Organism: Microbacterium aerolatum. Proteins placed by automatic annotation (unreviewed entries).

Sub-pathway: L-serine from 3-phospho-D-glycerate
Step 1 of 3: phosphoglycerate dehydrogenase (EC 1.1.1.95); 2-oxoglutarate reductase (EC 1.1.1.399). Genes: MAE01_04000 (A0A511AAL1)
  (2R)-3-phosphoglycerate + NAD(+) = 3-phosphooxypyruvate + NADH + H(+) [RHEA:12641]
  (R)-2-hydroxyglutarate + NAD(+) = 2-oxoglutarate + NADH + H(+) [RHEA:49612]
Step 2 of 3: phosphoserine transaminase (EC 2.6.1.52). Genes: serC (MAE01_24140, A0A511AGF9)
  O-phospho-L-serine + 2-oxoglutarate = 3-phosphooxypyruvate + L-glutamate [RHEA:14329]
  4-(phosphooxy)-L-threonine + 2-oxoglutarate = (R)-3-hydroxy-2-oxo-4-phosphooxybutanoate + L-glutamate [RHEA:16573]
Step 3 of 3: phosphoserine phosphatase (EC 3.1.3.3). Genes: serB (MAE01_11280, A0A511AD00)
  O-phospho-D-serine + H2O = D-serine + phosphate [RHEA:24873]
  O-phospho-L-serine + H2O = L-serine + phosphate [RHEA:21208]

Pathway: L-serine biosynthesis (amino-acid biosynthesis) in Microbacterium aerolatum.
